EMBL GEMs Geminicoccus roseus DSM 18922: Tyrosine metabolism
Organism: Geminicoccus roseus DSM 18922
3 reactions and 2 genes.
The model file names no subsystems; reactions are grouped by the subsystem or pathway that their identifiers have in BiGG, VMH, KEGG or MetaCyc, so a group may be only a fragment of its pathway.

reaction | equation | compartment | EC | gene rule | PMID
5 carboxymethyl 2 hydroxymuconate delta isomerase | 5-Carboxymethyl-2-hydroxymuconate => 5-Carboxy-2-oxohept-3-enedioate | cytosol | 5.3.3.10 | - | -
2-hydroxyhepta-2,4-diene-1,7-dioate isomerase | 2-Hydroxyhepta-2-4-dienedioate <=> 2-Oxohept-3-ene-1,7-dioate | cytosol | - | WP_027134813.1 or WP_027135379.1 | -
2-oxo-hept-3-ene-1,7-dioate hydratase | H2O + 2-Oxohept-3-ene-1,7-dioate => 2,4-Dihydroxyhept-2-enedioate | cytosol | 4.2.1.- | - | -

Genes: WP_027134813.1, WP_027135379.1